# misc > misc2;nucleotide metabolism > degradation;hormone metabolism > abscisic acid > synthesis-degradation > synthesis > abscisic aldehyde oxidase;hormone metabolism

Organism: Chlamydomonas reinhardtii
Source: MapMan bin assignment (MapMan 3, JGI v5.5)

misc > misc2;nucleotide metabolism > degradation;hormone metabolism > abscisic acid > synthesis-degradation > synthesis > abscisic aldehyde oxidase;hormone metabolism > abscisic acid (1):
CHLRE_11g467688v5

Parent bin: misc > misc2;nucleotide metabolism > degradation;hormone metabolism > abscisic acid > synthesis-degradation > synthesis
Child terms with annotated genes: misc > misc2;nucleotide metabolism > degradation;hormone metabolism > abscisic acid > synthesis-degradation > synthesis > abscisic aldehyde oxidase;hormone metabolism > abscisic acid (1)
